Ascorbate and aldarate metabolism - Psychromonas sp. CNPT3
KEGG pathway psy00053
Organism: Psychromonas sp. CNPT3 (Prokaryotes > Bacteria > other Gammaproteobacteria > Psychromonas)
Derived from the reference map by orthology, which does not show that the pathway is active here.
Class: Metabolism > Carbohydrate metabolism

UDP-GlcA/GalA biosynthesis, UDP-Glc => UDP-GlcA => UDP-GalA (module M00999, complete in this genome)
1) UDP-glucose => UDP-glucuronate. UDP-glucose + H2O + 2 NAD+ <=> UDP-glucuronate + 2 NADH + 2 H+ (R00286, EC 1.1.1.22). Catalysed by UDPglucose 6-dehydrogenase: PCNPT3_11680.
2) UDP-glucuronate <=> UDP-D-galacturonate (R01385, EC 5.1.3.6). Catalysed by UDP-glucuronate 4-epimerase: PCNPT3_02605.

Modules complete in this genome
UDP-GlcA/GalA biosynthesis, UDP-Glc => UDP-GlcA => UDP-GalA (M00999)
